# Selenocompound metabolism - Cellulomonas flavigena
KEGG pathway cfl00450
Organism: Cellulomonas flavigena (Prokaryotes > Bacteria > Actinomycetota > Cellulomonas)
Genes are placed on KEGG's reference pathway by orthology. The organism may not use every step.
Class: Metabolism > Metabolism of other amino acids

Reactions
L-Selenocysteine => L-Alanine + Hydrogen selenide. L-Selenocysteine + Reduced acceptor <=> Hydrogen selenide + L-Alanine + Acceptor (R03599, EC 4.4.1.16). Catalysed by cysteine desulfurase / selenocysteine lyase: Cfla_1675.
Selenate => Adenylyl selenate. ATP + Selenate <=> Diphosphate + Adenylyl selenate (R04929, EC 2.7.7.4). Catalysed by sulfate adenylyltransferase subunit 1: Cfla_1735; sulfate adenylyltransferase subunit 2: Cfla_1736.
L-Selenocysteine => L-Selenocystathionine. O-Phosphorylhomoserine + L-Selenocysteine <=> L-Selenocystathionine + Orthophosphate (R04944, EC 2.5.1.48). Catalysed by cystathionine gamma-synthase: Cfla_0937, Cfla_2311.
L-Selenocystathionine => Selenohomocysteine. L-Selenocystathionine + H2O <=> Selenohomocysteine + Ammonia + Pyruvate (R04941, EC 4.4.1.13). Catalysed by cysteine-S-conjugate beta-lyase: Cfla_0099.
Selenohomocysteine => L-Selenomethionine. Selenohomocysteine + 5-Methyltetrahydropteroyltri-L-glutamate <=> L-Selenomethionine + Tetrahydropteroyltri-L-glutamate (R09365, EC 2.1.1.14). Catalysed by 5-methyltetrahydropteroyltriglutamate--homocysteine methyltransferase: Cfla_0105.
L-Selenomethionine => Selenomethionyl-tRNA(Met). ATP + L-Selenomethionine + tRNA(Met) <=> AMP + Diphosphate + Selenomethionyl-tRNA(Met) (R04773, EC 6.1.1.10). Catalysed by methionyl-tRNA synthetase: Cfla_0850, Cfla_3624.
L-Selenocysteine => L-Selenocystathionine. O-Succinyl-L-homoserine + L-Selenocysteine <=> L-Selenocystathionine + Succinate (R04946, EC 2.5.1.48). Catalysed by cystathionine gamma-synthase: Cfla_0937, Cfla_2311.
Selenate => Selenite. Selenite + H2O + Ferricytochrome c <=> Selenate + Ferrocytochrome c (R07229, EC 1.97.1.9). Catalysed by putative selenate reductase molybdopterin-binding subunit: Cfla_2789.
Selenite => Hydrogen selenide. Hydrogen selenide + 3 NADP+ + 3 H2O <=> Selenite + 3 NADPH + 5 H+ (R03596, EC 1.8.1.9). Catalysed by thioredoxin reductase (NADPH): Cfla_3650, Cfla_3717.
Methylselenic acid => Methaneselenol. 2 NADPH + 2 H+ + Methylselenic acid <=> 2 NADP+ + 2 H2O + Methaneselenol (R09372, EC 1.8.1.9). Catalysed by thioredoxin reductase (NADPH): Cfla_3650, Cfla_3717.
